One subsystem of EMBL GEMs Hathewaya proteolytica DSM 3090, a genome-scale metabolic model of Hathewaya proteolytica DSM 3090: 87 reactions and 35 genes.
The model file names no subsystems; reactions are grouped by the subsystem or pathway that their identifiers have in BiGG, VMH, KEGG or MetaCyc, so a group may be only a fragment of its pathway.

1. 1,2 diacylglycerol transport via flipping (periplasm to cytoplasm, n-C12:0)
   1,2-Diacyl-sn-glycerol (didodecanoyl, n-C12:0) [periplasm] => 1,2-Diacyl-sn-glycerol (didodecanoyl, n-C12:0) [cytosol]

2. 1,2 diacylglycerol transport via flipping (periplasm to cytoplasm, n-C14:0)
   1,2-Diacyl-sn-glycerol (ditetradecanoyl, n-C14:0) [periplasm] => 1,2-Diacyl-sn-glycerol (ditetradecanoyl, n-C14:0) [cytosol]

3. 1,2 diacylglycerol transport via flipping (periplasm to cytoplasm, n-C16:0)
   1,2-Diacyl-sn-glycerol (dihexadecanoyl, n-C16:0) [periplasm] => 1,2-Diacyl-sn-glycerol (dihexadecanoyl, n-C16:0) [cytosol]

4. 1,2 diacylglycerol transport via flipping (periplasm to cytoplasm, n-C16:1)
   1,2-Diacyl-sn-glycerol (dihexadec-9-enoyl, n-C16:1) [periplasm] => 1,2-Diacyl-sn-glycerol (dihexadec-9-enoyl, n-C16:1) [cytosol]

5. 1,2 diacylglycerol transport via flipping (periplasm to cytoplasm, n-C18:0)
   1,2-Diacyl-sn-glycerol (dioctadecanoyl, n-C18:0) [periplasm] => 1,2-Diacyl-sn-glycerol (dioctadecanoyl, n-C18:0) [cytosol]

6. 1,2 diacylglycerol transport via flipping (periplasm to cytoplasm, n-C18:1)
   1,2-Diacyl-sn-glycerol (dioctadec-11-enoyl, n-C18:1) [periplasm] => 1,2-Diacyl-sn-glycerol (dioctadec-11-enoyl, n-C18:1) [cytosol]

7. 2-Acyl-sn-glycero-3-phosphoethanolamine (n-C12:0) transporter via facilitated diffusion (periplasm)
   2-Acyl-sn-glycero-3-phosphoethanolamine (n-C12:0) [periplasm] => 2-Acyl-sn-glycero-3-phosphoethanolamine (n-C12:0) [cytosol]

8. 2-Acyl-sn-glycero-3-phosphoethanolamine (n-C14:0) transporter via facilitated diffusion (periplasm)
   2-Acyl-sn-glycero-3-phosphoethanolamine (n-C14:0) [periplasm] => 2-Acyl-sn-glycero-3-phosphoethanolamine (n-C14:0) [cytosol]

9. 2-Acyl-sn-glycero-3-phosphoethanolamine (n-C14:1) transporter via facilitated diffusion (periplasm)
   2-Acyl-sn-glycero-3-phosphoethanolamine (n-C14:1) [periplasm] => 2-Acyl-sn-glycero-3-phosphoethanolamine (n-C14:1) [cytosol]

10. 2-Acyl-sn-glycero-3-phosphoethanolamine (n-C16:0) transporter via facilitated diffusion (periplasm)
   2-Acyl-sn-glycero-3-phosphoethanolamine (n-C16:0) [periplasm] => 2-Acyl-sn-glycero-3-phosphoethanolamine (n-C16:0) [cytosol]

11. 2-Acyl-sn-glycero-3-phosphoethanolamine (n-C16:1) transporter via facilitated diffusion (periplasm)
   2-Acyl-sn-glycero-3-phosphoethanolamine (n-C16:1) [periplasm] => 2-Acyl-sn-glycero-3-phosphoethanolamine (n-C16:1) [cytosol]

12. 2-Acyl-sn-glycero-3-phosphoethanolamine (n-C18:0) transporter via facilitated diffusion (periplasm)
   2-Acyl-sn-glycero-3-phosphoethanolamine (n-C18:0) [periplasm] => 2-Acyl-sn-glycero-3-phosphoethanolamine (n-C18:0) [cytosol]

13. 2-Acyl-sn-glycero-3-phosphoethanolamine (n-C18:1) transporter via facilitated diffusion (periplasm)
   2-Acyl-sn-glycero-3-phosphoethanolamine (n-C18:1) [periplasm] => 2-Acyl-sn-glycero-3-phosphoethanolamine (n-C18:1) [cytosol]

14. 2-Acyl-sn-glycero-3-phosphoglycerol (n-C12:0) transporter via facilitated diffusion (periplasm)
   2-Acyl-sn-glycero-3-phosphoglycerol (n-C12:0) [periplasm] => 2-Acyl-sn-glycero-3-phosphoglycerol (n-C12:0) [cytosol]

15. 2-Acyl-sn-glycero-3-phosphoglycerol (n-C14:0) transporter via facilitated diffusion (periplasm)
   2-Acyl-sn-glycero-3-phosphoglycerol (n-C14:0) [periplasm] => 2-Acyl-sn-glycero-3-phosphoglycerol (n-C14:0) [cytosol]

16. 2-Acyl-sn-glycero-3-phosphoglycerol (n-C14:1) transporter via facilitated diffusion (periplasm)
   2-Acyl-sn-glycero-3-phosphoglycerol (n-C14:1) [periplasm] => 2-Acyl-sn-glycero-3-phosphoglycerol (n-C14:1) [cytosol]

17. 2-Acyl-sn-glycero-3-phosphoglycerol (n-C16:0) transporter via facilitated diffusion (periplasm)
   2-Acyl-sn-glycero-3-phosphoglycerol (n-C16:0) [periplasm] => 2-Acyl-sn-glycero-3-phosphoglycerol (n-C16:0) [cytosol]

18. 2-Acyl-sn-glycero-3-phosphoglycerol (n-C16:1) transporter via facilitated diffusion (periplasm)
   2-Acyl-sn-glycero-3-phosphoglycerol (n-C16:1) [periplasm] => 2-Acyl-sn-glycero-3-phosphoglycerol (n-C16:1) [cytosol]

19. 2-Acyl-sn-glycero-3-phosphoglycerol (n-C18:0) transporter via facilitated diffusion (periplasm)
   2-Acyl-sn-glycero-3-phosphoglycerol (n-C18:0) [periplasm] => 2-Acyl-sn-glycero-3-phosphoglycerol (n-C18:0) [cytosol]

20. 2-Acyl-sn-glycero-3-phosphoglycerol (n-C18:1) transporter via facilitated diffusion (periplasm)
   2-Acyl-sn-glycero-3-phosphoglycerol (n-C18:1) [periplasm] => 2-Acyl-sn-glycero-3-phosphoglycerol (n-C18:1) [cytosol]

21. 2-oxobutanoate transport out via proton symport (periplasm)
   2-Oxobutanoate [cytosol] + H+ [cytosol] => H+ [periplasm] + 2-Oxobutanoate [periplasm]

22. 4 hydroxyphenylacetate transport in via proton symport periplasm
   H+ [periplasm] + 4-Hydroxyphenylacetate [periplasm] => H+ [cytosol] + 4-Hydroxyphenylacetate [cytosol]
   Genes: WP_072903808.1

23. Adenine transport via proton symport (reversible) (periplasm)
   Adenine [periplasm] + H+ [periplasm] <=> Adenine [cytosol] + H+ [cytosol]
   Genes: WP_072901160.1

24. D-alanyl-D-alanine (DalaDala) transport via ABC system (periplasm)
   ATP [cytosol] + H2O [cytosol] + D-Alanyl-D-alanine [periplasm] => ADP [cytosol] + D-Alanyl-D-alanine [cytosol] + H+ [cytosol] + Phosphate [cytosol]
   Genes: (WP_072901887.1 and WP_072901890.1 and WP_072901895.1 and WP_072903700.1 and WP_084672169.1) or (WP_072901887.1 and WP_072901895.1 and WP_072903700.1 and WP_072903702.1 and WP_084672169.1) or (WP_072901890.1 and WP_072901895.1 and WP_072903699.1 and WP_072903700.1 and WP_084672169.1)

25. Arginine/agmatine antiport (periplasm)
   Agmatine [cytosol] + L-Arginine [periplasm] <=> L-Arginine [cytosol] + Agmatine [periplasm]

26. Arginine/ornithine antiporter (periplasm)
   Ornithine [cytosol] + L-Arginine [periplasm] <=> L-Arginine [cytosol] + Ornithine [periplasm]
   Genes: WP_072903681.1

27. Arsenite transporter via sodium antiport (periplasm)
   Arsenite [cytosol] + Sodium [periplasm] => Sodium [cytosol] + Arsenite [periplasm]
   Genes: WP_072903790.1

28. L-aspartate transport in via proton symport (periplasm)
   L-Aspartate [periplasm] + H+ [periplasm] => L-Aspartate [cytosol] + H+ [cytosol]
   Genes: WP_072904481.1

29. Butyrate transport via proton symport, reversible (periplasm)
   Butyrate (n-C4:0) [periplasm] + H+ [periplasm] <=> Butyrate (n-C4:0) [cytosol] + H+ [cytosol]

30. L-Cysteinylglycine (Cys-Gly) transport via ABC system (periplasm)
   ATP [cytosol] + H2O [cytosol] + Cys-Gly [periplasm] => ADP [cytosol] + Cys-Gly [cytosol] + H+ [cytosol] + Phosphate [cytosol]
   Genes: (WP_072901887.1 and WP_072901890.1 and WP_072901895.1 and WP_072903700.1 and WP_084672169.1) or (WP_072901887.1 and WP_072901895.1 and WP_072903700.1 and WP_072903702.1 and WP_084672169.1) or (WP_072901890.1 and WP_072901895.1 and WP_072903699.1 and WP_072903700.1 and WP_084672169.1)

31. CO2 transporter via diffusion (periplasm)
   CO2 [periplasm] <=> CO2 [cytosol]
   Genes: none (spontaneous)

32. Cobalt transport out via proton antiporter (periplasm)
   Co2+ [cytosol] + H+ [periplasm] + Potassium [periplasm] => H+ [cytosol] + Potassium [cytosol] + Co2+ [periplasm]

33. L-cysteine uptake via ABC system (periplasm), EC 3.6.3.21
   ATP [cytosol] + H2O [cytosol] + L-Cysteine [periplasm] => ADP [cytosol] + L-Cysteine [cytosol] + H+ [cytosol] + Phosphate [cytosol]
   Genes: WP_072901933.1 and WP_072903740.1 and WP_084672232.1

34. Ethanol reversible transport via diffusion (periplasm)
   Ethanol [periplasm] <=> Ethanol [cytosol]
   Genes: none (spontaneous)

35. Iron (II) transport via ABC system (GTP) (periplasm)
   GTP [cytosol] + H2O [cytosol] + Fe2+ [periplasm] => Fe2+ [cytosol] + GDP [cytosol] + H+ [cytosol] + Phosphate [cytosol]
   Genes: WP_072901338.1

36. Iron (III) transport via ABC system (GTP) (periplasm)
   GTP [cytosol] + H2O [cytosol] + Fe3+ [periplasm] => Fe3+ [cytosol] + GDP [cytosol] + H+ [cytosol] + Phosphate [cytosol]
   Genes: WP_072901338.1

37. Formate transport via proton symport (uptake only, periplasm)
   Formate [periplasm] + H+ [periplasm] => Formate [cytosol] + H+ [cytosol]

38. Fructoselysine transport via proton symport (periplasm)
   Fructoselysine [periplasm] + H+ [periplasm] => Fructoselysine [cytosol] + H+ [cytosol]

39. L-glutamate transport via proton symport, reversible (periplasm)
   L-Glutamate [periplasm] + H+ [periplasm] <=> L-Glutamate [cytosol] + H+ [cytosol]
   Genes: WP_072904481.1

40. Na+/glutamate symport (periplasm)
   L-Glutamate [periplasm] + Sodium [periplasm] => L-Glutamate [cytosol] + Sodium [cytosol]
   Genes: WP_072903335.1

41. Glycerol transport via channel (periplasm)
   Glycerol [cytosol] <=> Glycerol [periplasm]
   Genes: none (spontaneous)

42. Glutathione export via ABC system (cytoplasm to periplasm)
   ATP [cytosol] + Reduced glutathione [cytosol] + H2O [cytosol] => ADP [cytosol] + H+ [cytosol] + Phosphate [cytosol] + Reduced glutathione [periplasm]
   Genes: WP_084672031.1

43. H2O transport via diffusion (periplasm)
   H2O [periplasm] <=> H2O [cytosol]
   Genes: none (spontaneous)

44. Hydrogen transport diffusion (periplasm)
   H2 [periplasm] <=> H2 [cytosol]
   Genes: none (spontaneous)

45. Hexanoate transport via proton symport, reversible (periplasm)
   H+ [periplasm] + Hexanoate (n-C6:0) [periplasm] <=> H+ [cytosol] + Hexanoate (n-C6:0) [cytosol]

46. Methanol reversible transport via diffusion (periplasm)
   Methanol [periplasm] <=> Methanol [cytosol]
   Genes: none (spontaneous)

47. Methanesulfonate transport via ABC system (periplasm)
   ATP [cytosol] + H2O [cytosol] + Methanesulfonate [periplasm] => ADP [cytosol] + H+ [cytosol] + Methanesulfonate [cytosol] + Phosphate [cytosol]
   Genes: WP_072903767.1 and WP_072903768.1 and WP_072903777.1

48. Nitrate transport via ABC system (periplasm), EC 3.6.3.26
   ATP [cytosol] + H2O [cytosol] + Nitrate [periplasm] => ADP [cytosol] + H+ [cytosol] + Nitrate [cytosol] + Phosphate [cytosol]
   Genes: WP_072903767.1 and WP_072903769.1 and WP_072904485.1

49. Phosphatidate transport via ABC system (n-C12:0, periplasm)
   ATP [cytosol] + H2O [cytosol] + 1,2-didodecanoyl-sn-glycerol 3-phosphate [cytosol] => ADP [cytosol] + H+ [cytosol] + Phosphate [cytosol] + 1,2-didodecanoyl-sn-glycerol 3-phosphate [periplasm]
   Genes: WP_072904147.1 or WP_072904152.1

50. Phosphatidate transport via ABC system (n-C14:0, periplasm)
   ATP [cytosol] + H2O [cytosol] + 1,2-ditetradecanoyl-sn-glycerol 3-phosphate [cytosol] => ADP [cytosol] + H+ [cytosol] + Phosphate [cytosol] + 1,2-ditetradecanoyl-sn-glycerol 3-phosphate [periplasm]
   Genes: WP_072904147.1 or WP_072904152.1

51. Phosphatidate transport via ABC system (n-C16:0, periplasm)
   ATP [cytosol] + H2O [cytosol] + 1,2-dihexadecanoyl-sn-glycerol 3-phosphate [cytosol] => ADP [cytosol] + H+ [cytosol] + Phosphate [cytosol] + 1,2-dihexadecanoyl-sn-glycerol 3-phosphate [periplasm]
   Genes: WP_072904147.1 or WP_072904152.1

52. Phosphatidate transport via ABC system (n-C16:1, periplasm)
   ATP [cytosol] + H2O [cytosol] + 1,2-dihexadec-9-enoyl-sn-glycerol 3-phosphate [cytosol] => ADP [cytosol] + H+ [cytosol] + Phosphate [cytosol] + 1,2-dihexadec-9-enoyl-sn-glycerol 3-phosphate [periplasm]
   Genes: WP_072904147.1 or WP_072904152.1

53. Phosphatidate transport via ABC system (n-C18:0, periplasm)
   ATP [cytosol] + H2O [cytosol] + 1,2-dioctadecanoyl-sn-glycerol 3-phosphate [cytosol] => ADP [cytosol] + H+ [cytosol] + Phosphate [cytosol] + 1,2-dioctadecanoyl-sn-glycerol 3-phosphate [periplasm]
   Genes: WP_072904147.1 or WP_072904152.1

54. Phosphatidate transport via ABC system (n-C18:1, periplasm)
   ATP [cytosol] + H2O [cytosol] + 1,2-dioctadec-11-enoyl-sn-glycerol 3-phosphate [cytosol] => ADP [cytosol] + H+ [cytosol] + Phosphate [cytosol] + 1,2-dioctadec-11-enoyl-sn-glycerol 3-phosphate [periplasm]
   Genes: WP_072904147.1 or WP_072904152.1

55. Phosphatidylethanolamine transport via ABC system (n-C12:0, periplasm)
   ATP [cytosol] + H2O [cytosol] + Phosphatidylethanolamine (didodecanoyl, n-C12:0) [cytosol] => ADP [cytosol] + H+ [cytosol] + Phosphate [cytosol] + Phosphatidylethanolamine (didodecanoyl, n-C12:0) [periplasm]
   Genes: WP_072902517.1 or WP_072904147.1 or WP_072904152.1

56. Phosphatidylethanolamine transport via ABC system (n-C14:0, periplasm)
   ATP [cytosol] + H2O [cytosol] + Phosphatidylethanolamine (ditetradecanoyl, n-C14:0) [cytosol] => ADP [cytosol] + H+ [cytosol] + Phosphate [cytosol] + Phosphatidylethanolamine (ditetradecanoyl, n-C14:0) [periplasm]
   Genes: WP_072904147.1 or WP_072904152.1

57. Phosphatidylethanolamine transport via ABC system (n-C14:1, periplasm)
   ATP [cytosol] + H2O [cytosol] + Phosphatidylethanolamine (ditetradec-7-enoyl, n-C14:1) [cytosol] => ADP [cytosol] + H+ [cytosol] + Phosphate [cytosol] + Phosphatidylethanolamine (ditetradec-7-enoyl, n-C14:1) [periplasm]
   Genes: WP_072904147.1 or WP_072904152.1

58. Phosphatidylethanolamine transport via ABC system (n-C16:0, periplasm)
   ATP [cytosol] + H2O [cytosol] + Phosphatidylethanolamine (dihexadecanoyl, n-C16:0) [cytosol] => ADP [cytosol] + H+ [cytosol] + Phosphate [cytosol] + Phosphatidylethanolamine (dihexadecanoyl, n-C16:0) [periplasm]
   Genes: WP_072902517.1 or WP_072904147.1 or WP_072904152.1

59. Phosphatidylethanolamine transport via ABC system (n-C16:1, periplasm)
   ATP [cytosol] + H2O [cytosol] + Phosphatidylethanolamine (dihexadec-9enoyl, n-C16:1) [cytosol] => ADP [cytosol] + H+ [cytosol] + Phosphate [cytosol] + Phosphatidylethanolamine (dihexadec-9enoyl, n-C16:1) [periplasm]
   Genes: WP_072902517.1 or WP_072904147.1 or WP_072904152.1

60. Phosphatidylethanolamine transport via ABC system (n-C18:0, periplasm)
   ATP [cytosol] + H2O [cytosol] + Phosphatidylethanolamine (dioctadecanoyl, n-C18:0) [cytosol] => ADP [cytosol] + H+ [cytosol] + Phosphate [cytosol] + Phosphatidylethanolamine (dioctadecanoyl, n-C18:0) [periplasm]
   Genes: WP_072902517.1 or WP_072904147.1 or WP_072904152.1

61. Phosphatidylethanolamine transport via ABC system (n-C18:1, periplasm)
   ATP [cytosol] + H2O [cytosol] + Phosphatidylethanolamine (dioctadec-11-enoyl, n-C18:1) [cytosol] => ADP [cytosol] + H+ [cytosol] + Phosphate [cytosol] + Phosphatidylethanolamine (dioctadec-11-enoyl, n-C18:1) [periplasm]
   Genes: WP_072902517.1 or WP_072904147.1 or WP_072904152.1

62. Phosphatidylglycerol transport via ABC system (n-C12:0, periplasm)
   ATP [cytosol] + H2O [cytosol] + Phosphatidylglycerol (didodecanoyl, n-C12:0) [cytosol] => ADP [cytosol] + H+ [cytosol] + Phosphate [cytosol] + Phosphatidylglycerol (didodecanoyl, n-C12:0) [periplasm]
   Genes: WP_072904147.1 or WP_072904152.1

63. Phosphatidylglycerol transport via ABC system (n-C14:0, periplasm)
   ATP [cytosol] + H2O [cytosol] + Phosphatidylglycerol (ditetradecanoyl, n-C14:0) [cytosol] => ADP [cytosol] + H+ [cytosol] + Phosphate [cytosol] + Phosphatidylglycerol (ditetradecanoyl, n-C14:0) [periplasm]
   Genes: WP_072904147.1 or WP_072904152.1

64. Phosphatidylglycerol transport via ABC system (n-C14:1, periplasm)
   ATP [cytosol] + H2O [cytosol] + Phosphatidylglycerol (ditetradec-7-enoyl, n-C14:1) [cytosol] => ADP [cytosol] + H+ [cytosol] + Phosphate [cytosol] + Phosphatidylglycerol (ditetradec-7-enoyl, n-C14:1) [periplasm]
   Genes: WP_072904147.1 or WP_072904152.1

65. Phosphatidylglycerol transport via ABC system (n-C16:0, periplasm)
   ATP [cytosol] + H2O [cytosol] + Phosphatidylglycerol (dihexadecanoyl, n-C16:0) [cytosol] => ADP [cytosol] + H+ [cytosol] + Phosphate [cytosol] + Phosphatidylglycerol (dihexadecanoyl, n-C16:0) [periplasm]
   Genes: WP_072904147.1 or WP_072904152.1

66. Phosphatidylglycerol transport via ABC system (n-C16:1, periplasm)
   ATP [cytosol] + H2O [cytosol] + Phosphatidylglycerol (dihexadec-9-enoyl, n-C16:1) [cytosol] => ADP [cytosol] + H+ [cytosol] + Phosphate [cytosol] + Phosphatidylglycerol (dihexadec-9-enoyl, n-C16:1) [periplasm]
   Genes: WP_072904147.1 or WP_072904152.1

67. Phosphatidylglycerol transport via ABC system (n-C18:0, periplasm)
   ATP [cytosol] + H2O [cytosol] + Phosphatidylglycerol (dioctadecanoyl, n-C18:0) [cytosol] => ADP [cytosol] + H+ [cytosol] + Phosphate [cytosol] + Phosphatidylglycerol (dioctadecanoyl, n-C18:0) [periplasm]
   Genes: WP_072904147.1 or WP_072904152.1

68. Phosphatidylglycerol transport via ABC system (n-C18:1, periplasm)
   ATP [cytosol] + H2O [cytosol] + Phosphatidylglycerol (dioctadec-11-enoyl, n-C18:1) [cytosol] => ADP [cytosol] + H+ [cytosol] + Phosphate [cytosol] + Phosphatidylglycerol (dioctadec-11-enoyl, n-C18:1) [periplasm]
   Genes: WP_072904147.1 or WP_072904152.1

69. Phosphatidylglycerophosphate transport via ABC system (n-C12:0, periplasm)
   ATP [cytosol] + H2O [cytosol] + Phosphatidylglycerophosphate (didodecanoyl, n-C12:0) [cytosol] => ADP [cytosol] + H+ [cytosol] + Phosphate [cytosol] + Phosphatidylglycerophosphate (didodecanoyl, n-C12:0) [periplasm]
   Genes: WP_072902517.1 or WP_072904147.1 or WP_072904152.1

70. Phosphatidylglycerophosphate transport via ABC system (n-C14:0, periplasm)
   ATP [cytosol] + H2O [cytosol] + Phosphatidylglycerophosphate (ditetradecanoyl, n-C14:0) [cytosol] => ADP [cytosol] + H+ [cytosol] + Phosphate [cytosol] + Phosphatidylglycerophosphate (ditetradecanoyl, n-C14:0) [periplasm]
   Genes: WP_072904147.1 or WP_072904152.1

71. Phosphatidylglycerophosphate transport via ABC system (n-C16:0, periplasm)
   ATP [cytosol] + H2O [cytosol] + Phosphatidylglycerophosphate (dihexadecanoyl, n-C16:0) [cytosol] => ADP [cytosol] + H+ [cytosol] + Phosphate [cytosol] + Phosphatidylglycerophosphate (dihexadecanoyl, n-C16:0) [periplasm]
   Genes: WP_072902517.1 or WP_072904147.1 or WP_072904152.1

72. Phosphatidylglycerophosphate transport via ABC system (n-C16:1, periplasm)
   ATP [cytosol] + H2O [cytosol] + Phosphatidylglycerophosphate (dihexadec-9-enoyl, n-C16:1) [cytosol] => ADP [cytosol] + H+ [cytosol] + Phosphate [cytosol] + Phosphatidylglycerophosphate (dihexadec-9-enoyl, n-C16:1) [periplasm]
   Genes: WP_072902517.1 or WP_072904147.1 or WP_072904152.1

73. Phosphatidylglycerophosphate transport via ABC system (n-C18:0, periplasm)
   ATP [cytosol] + H2O [cytosol] + Phosphatidylglycerophosphate (dioctadecanoyl, n-C18:0) [cytosol] => ADP [cytosol] + H+ [cytosol] + Phosphate [cytosol] + Phosphatidylglycerophosphate (dioctadecanoyl, n-C18:0) [periplasm]
   Genes: WP_072902517.1 or WP_072904147.1 or WP_072904152.1

74. Phosphatidylglycerophosphate transport via ABC system (n-C18:1, periplasm)
   ATP [cytosol] + H2O [cytosol] + Phosphatidylglycerophosphate (dioctadec-11-enoyl, n-C18:1) [cytosol] => ADP [cytosol] + H+ [cytosol] + Phosphate [cytosol] + Phosphatidylglycerophosphate (dioctadec-11-enoyl, n-C18:1) [periplasm]
   Genes: WP_072902517.1 or WP_072904147.1 or WP_072904152.1

75. Inorganic diphosphatase (one proton translocation) (periplasm), EC 3.6.1.1
   H2O [cytosol] + Diphosphate [cytosol] => 2 Phosphate [cytosol] + H+ [periplasm]
   Genes: WP_072903458.1

76. H+/Propionate symporter (periplasm)
   H+ [periplasm] + Propionate (n-C3:0) [periplasm] => H+ [cytosol] + Propionate (n-C3:0) [cytosol]

77. L-Prolinylglycine (Pro-Gly) transport via ABC system (periplasm)
   ATP [cytosol] + H2O [cytosol] + L-Prolinylglycine [periplasm] => ADP [cytosol] + H+ [cytosol] + Phosphate [cytosol] + L-Prolinylglycine [cytosol]
   Genes: (WP_072901887.1 and WP_072901890.1 and WP_072901895.1 and WP_072903700.1 and WP_084672169.1) or (WP_072901887.1 and WP_072901895.1 and WP_072903700.1 and WP_072903702.1 and WP_084672169.1) or (WP_072901890.1 and WP_072901895.1 and WP_072903699.1 and WP_072903700.1 and WP_084672169.1)

78. Putrescine transport via ABC system (periplasm), EC 3.6.3.31
   ATP [cytosol] + H2O [cytosol] + Putrescine [periplasm] => ADP [cytosol] + H+ [cytosol] + Phosphate [cytosol] + Putrescine [cytosol]
   Genes: WP_072900942.1 and WP_072900944.1 and WP_072903020.1 and WP_084672071.1

79. Salmochelin S4 transport via ABC system periplasm
   ATP [cytosol] + H2O [cytosol] + Salmochelin-S4 [cytosol] => ADP [cytosol] + H+ [cytosol] + Phosphate [cytosol] + Salmochelin-S4 [periplasm]
   Genes: WP_072903296.1

80. L-serine via sodium symport (periplasm)
   Sodium [periplasm] + L-Serine [periplasm] => Sodium [cytosol] + L-Serine [cytosol]
   Genes: WP_072902843.1

81. L-threonine  via sodium symport (periplasm)
   Sodium [periplasm] + L-Threonine [periplasm] => Sodium [cytosol] + L-Threonine [cytosol]
   Genes: WP_072902843.1

82. Xanthine transport in via proton symport (periplasm)
   H+ [periplasm] + Xanthine [periplasm] => H+ [cytosol] + Xanthine [cytosol]
   Genes: WP_072903968.1

83. Xanthine reversible transport (periplasm)
   Xanthine [periplasm] <=> Xanthine [cytosol]

84. Arsenate reversible transport via symport (periplasm)
   H+ [periplasm] + Arsenate [periplasm] <=> Arsenate [cytosol] + H+ [cytosol]

85. Arsenate transporter via sodium antiport (periplasm)
   Arsenate [cytosol] + Sodium [periplasm] => Sodium [cytosol] + Arsenate [periplasm]
   Genes: WP_072903790.1

86. D-arabinose transport via proton symport (periplasm)
   H+ [periplasm] + D Arabinose [periplasm] => H+ [cytosol] + D Arabinose [cytosol]

87. D-arabinose transport via proton antiport (periplasm)
   H+ [periplasm] + D Arabinose [cytosol] => H+ [cytosol] + D Arabinose [periplasm]
   Genes: WP_072903662.1

Subsystem: Transport, Inner Membrane